CMP-3-deoxy-D-manno-octulosonate biosynthesis in Tichowtungia aerotolerans

Class: Nucleotide-sugar biosynthesis. Proteins placed by automatic annotation (unreviewed entries).

Sub-pathway: CMP-3-deoxy-D-manno-octulosonate from 3-deoxy-D-manno-octulosonate and CTP
Step 1 of 1: 3-deoxy-manno-octulosonate cytidylyltransferase (EC 2.7.7.38). Genes: kdsB (GT409_12625, A0A6P1M6P3)
  3-deoxy-alpha-D-manno-oct-2-ulosonate + CTP = CMP-3-deoxy-beta-D-manno-octulosonate + diphosphate [RHEA:23448]
